A KEGG organism pathway
Organism: Dyadobacter pollutisoli (Prokaryotes > Bacteria > Bacteroidota > Dyadobacter)
Projected from a reference pathway through KEGG orthologs, so not all of it need apply to this organism.

## Reaction sequence 1 (genes listed for only part of it)
Step 1: Hydroxyproline <=> cis-4-Hydroxy-D-proline (R03296, EC 5.1.1.8). Catalysed by 4-hydroxyproline epimerase: ON006_28070.
Step 2: cis-4-Hydroxy-D-proline => 1-Pyrroline-4-hydroxy-2-carboxylate. Reaction R11428. No gene is listed for this step.
Step 3: 1-Pyrroline-4-hydroxy-2-carboxylate => 2,5-Dioxopentanoate. 1-Pyrroline-4-hydroxy-2-carboxylate + H2O <=> 2,5-Dioxopentanoate + Ammonia (R02280, EC 3.5.4.22). Catalysed by 1-pyrroline-4-hydroxy-2-carboxylate deaminase: ON006_08560.
Step 4: 2,5-Dioxopentanoate => 2-Oxoglutarate. 2,5-Dioxopentanoate + NADP+ + H2O <=> 2-Oxoglutarate + NADPH + H+ (R00264, EC 1.2.1.26). Catalysed by 2,5-dioxopentanoate dehydrogenase: ON006_16720, ON006_28065.

## Further reactions
  D-Ornithine <=> 5-Amino-2-oxopentanoic acid. D-Ornithine + 2-Oxo acid <=> 5-Amino-2-oxopentanoic acid + D-Amino acid (R02459, EC 2.6.1.21). Catalysed by D-alanine transaminase: ON006_23950.
  D-Arginine <=> 5-Guanidino-2-oxopentanoate. D-Arginine + 2-Oxo acid <=> 5-Guanidino-2-oxopentanoate + D-Amino acid (R02924, EC 2.6.1.21). Catalysed by D-alanine transaminase: ON006_23950.
  L-Arginine <=> D-Arginine (R00567, EC 5.1.1.10). Catalysed by amino-acid racemase: ON006_27675.
  L-Alanine <=> D-Alanine (R00401, EC 5.1.1.1). Catalysed by Alr-MurF fusion protein: ON006_18650.
  D-Alanine <=> Pyruvate. D-Alanine + 2-Oxoglutarate <=> Pyruvate + D-Glutamate (R01148, EC 2.6.1.21). Catalysed by D-alanine transaminase: ON006_23950.
  D-Alanine => D-Alanyl-D-alanine. ATP + 2 D-Alanine <=> ADP + Orthophosphate + D-Alanyl-D-alanine (R01150, EC 6.3.2.4). Catalysed by D-alanine-D-alanine ligase: ON006_18910.
  D-Alanine <=> Pyruvate. D-Amino acid + Pyruvate <=> 2-Oxo acid + D-Alanine (R01344, EC 2.6.1.21). Catalysed by D-alanine transaminase: ON006_23950.
  L-Glutamine <=> D-Glutamine (R00579, EC 5.1.1.10). Catalysed by amino-acid racemase: ON006_27675.
  D-Glutamate => UDP-N-acetylmuramoyl-L-alanyl-D-glutamate. ATP + UDP-N-acetylmuramoyl-L-alanine + D-Glutamate <=> ADP + Orthophosphate + UDP-N-acetylmuramoyl-L-alanyl-D-glutamate (R02783, EC 6.3.2.9). Catalysed by UDP-N-acetylmuramoylalanine--D-glutamate ligase: murD (ON006_23370).
  N-Acetyl-D-glutamate <=> N-Acetyl-L-glutamate (R13097, EC 5.1.1.25). Catalysed by L-Ala-D/L-Glu epimerase / N-acetyl-D-glutamate racemase: ON006_25605.
  L-Glutamate <=> D-Glutamate (R00260, EC 5.1.1.3). Catalysed by glutamate racemase: murI (ON006_23205).
  L-Serine <=> D-Serine (R00589, EC 5.1.1.10). Catalysed by amino-acid racemase: ON006_27675.
  L-Ornithine <=> D-Ornithine (R00672, EC 5.1.1.10). Catalysed by amino-acid racemase: ON006_27675.
  D-Phenylalanine => Phenylpyruvate. D-Phenylalanine + H2O + Quinone <=> Phenylpyruvate + Ammonia + Hydroquinone (R01374, EC 1.4.5.1). Catalysed by D-amino-acid dehydrogenase: ON006_08565.
  D-Phenylalanine <=> Phenylpyruvate. D-Phenylalanine + 2-Oxoglutarate <=> Phenylpyruvate + D-Glutamate (R01582, EC 2.6.1.21). Catalysed by D-alanine transaminase: ON006_23950.
  L-Cysteine <=> D-Cysteine (R00903, EC 5.1.1.10). Catalysed by amino-acid racemase: ON006_27675.
  LL-2,6-Diaminoheptanedioate <=> meso-2,6-Diaminoheptanedioate (R02735, EC 5.1.1.7). Catalysed by diaminopimelate epimerase: dapF (ON006_18135).
  meso-2,6-Diaminoheptanedioate => L-Lysine. meso-2,6-Diaminoheptanedioate <=> L-Lysine + CO2 (R00451, EC 4.1.1.20). Catalysed by diaminopimelate decarboxylase: lysA (ON006_19950).
  L-Lysine <=> D-Lysine (R00460, EC 5.1.1.10). Catalysed by amino-acid racemase: ON006_27675.
  D-Lysine => 6-Amino-2-oxohexanoate. D-Lysine + 2-Oxo acid <=> 6-Amino-2-oxohexanoate + D-Amino acid (R02851, EC 2.6.1.21). Catalysed by D-alanine transaminase: ON006_23950.

The pathway described above: D-Amino acid metabolism - Dyadobacter pollutisoli
KEGG pathway dpf00470
Class: Metabolism > Metabolism of other amino acids
